Organism: Vaccinium macrocarpon
Source: MapMan bin assignment (PLAZA 5.0)

Genes assigned to this bin (1):
- vmacro06882

MapMan bin: Redox homeostasis > enzymatic reactive oxygen scavenging > superoxide dismutase activities > manganese superoxide dismutase (MSD)
Identifier: 10.2.1.2
Parent bin: Redox homeostasis > enzymatic reactive oxygen scavenging > superoxide dismutase activities
